PlantSEED subsystem: F0F1-type ATP synthase (mitochondrial)

Organism: Malus domestica. PlantSEED functional roles with their genes and reactions; genes were assigned by protein similarity to curated Arabidopsis enzymes.

ATP synthase alpha chain (EC 3.6.3.14)
  genes: MDP0000929055
  ADP [inside] + Phosphate [inside] + 4 H+ [outside] <=> H2O [inside] + ATP [inside] + 3 H+ [inside]
ATP synthase beta chain (EC 3.6.3.14)
  genes: MDP0000565338, MDP0000360515, MDP0000173749, MDP0000305372, MDP0000837950, MDP0000630796, MDP0000390327
  ADP [inside] + Phosphate [inside] + 4 H+ [outside] <=> H2O [inside] + ATP [inside] + 3 H+ [inside]
ATP synthase delta' chain (EC 3.6.3.14)
  genes: MDP0000169508, MDP0000799347, MDP0000590045, MDP0000785964, MDP0000624197, MDP0000203888, MDP0000731738
  ADP [inside] + Phosphate [inside] + 4 H+ [outside] <=> H2O [inside] + ATP [inside] + 3 H+ [inside]
ATP synthase epsilon chain (EC 3.6.3.14)
  genes: MDP0000225643, MDP0000202623, MDP0000286910
  ADP [inside] + Phosphate [inside] + 4 H+ [outside] <=> H2O [inside] + ATP [inside] + 3 H+ [inside]
ATP synthase gamma chain (EC 3.6.3.14)
  genes: MDP0000478081, MDP0000566711, MDP0000336421
  ADP [inside] + Phosphate [inside] + 4 H+ [outside] <=> H2O [inside] + ATP [inside] + 3 H+ [inside]

Class: Energy; Nucleic acids